MapMan bin: External stimuli response > pathogen > defense mechanisms > systemic acquired resistance (SAR) > regulatory protein (NPR1)
Species: Avicennia marina
Database: MapMan bin assignment (PLAZA 5.0)
Identifier: 26.9.3.1.1
Parent bin: External stimuli response > pathogen > defense mechanisms > systemic acquired resistance (SAR)

Genes assigned to this bin (1):
- MSTRG.10550
